A KEGG organism pathway
Organism: Thermosynechococcus vestitus (Prokaryotes > Bacteria > Cyanobacteriota > Thermosynechococcus)
Projected from a reference pathway through KEGG orthologs, so not all of it need apply to this organism.

Reaction sequence 1:
(1) D-Glucose 1-phosphate => dTDP-glucose. dTTP + D-Glucose 1-phosphate <=> Diphosphate + dTDP-glucose (R02328, EC 2.7.7.24). Catalysed by glucose-1-phosphate thymidylyltransferase: rfbA (tll0457).
(2) dTDP-glucose => dTDP-4-oxo-6-deoxy-D-glucose. dTDP-glucose <=> dTDP-4-oxo-6-deoxy-D-glucose + H2O (R06513, EC 4.2.1.46). Catalysed by dTDP-glucose 4,6-dehydratase: rfbB (tll0458).
(3) dTDP-4-oxo-6-deoxy-D-glucose <=> dTDP-4-dehydro-beta-L-rhamnose (R06514, EC 5.1.3.13). Catalysed by dTDP-4-dehydrorhamnose 3,5-epimerase: rfbC (tll0456).
(4) dTDP-4-dehydro-beta-L-rhamnose => dTDP-L-rhamnose. dTDP-L-rhamnose + NADP+ <=> dTDP-4-dehydro-beta-L-rhamnose + NADPH + H+ (R02777, EC 1.1.1.133). Catalysed by dTDP-4-dehydrorhamnose reductase: rfbD (tlr0951).

Compounds on the reference map, across all species:
D-Glucose 1-phosphate; dTDP-4-dehydro-beta-L-rhamnose; dTDP-glucose; dTDP-6-deoxy-beta-L-talose; dTDP-L-rhamnose; dTDP-4-amino-4,6-dideoxy-D-glucose; dTDP-D-glucuronate; dTDP-3,4-dioxo-2,6-dideoxy-D-glucose; dTDP-D-fucose; dTDP-4-dimethylamino-4,6-dideoxy-5-C-methyl-D-allose; dTDP-4-oxo-5-C-methyl-L-rhamnose; dTDP-4-amino-4,6-dideoxy-5-C-methyl-D-allose; dTDP-4-oxo-6-deoxy-D-glucose; dTDP-3-oxo-6-deoxy-D-glucose; dTDP-3-oxo-4,6-dideoxy-D-glucose; dTDP-3-amino-3,4,6-trideoxy-D-glucose; dTDP-D-desosamine; dTDP-6-deoxy-D-allose; dTDP-3-methyl-4-oxo-2,6-dideoxy-L-allose; dTDP-L-mycarose; Maltol; dTDP-L-megosamine; dTDP-L-olivose; dTDP-L-oleandrose; dTDP-4-oxo-2,6-dideoxy-D-glucose; dTDP-3-amino-3,6-dideoxy-D-glucose; dTDP-4-oxo-6-deoxy-D-allose; dTDP-4-oxo-2,6-dideoxy-L-mannose; dTDP-4-oxo-2,6-dideoxy-D-allose; dTDP-D-mycaminose; dTDP-3-amino-2,3,6-trideoxy-4-keto-D-glucose; dTDP-5-dimethyl-L-lyxose; dTDP-3-oxo-2,6-dideoxy-D-glucose; dTDP-2,6-dideoxy-D-kanosamine; dTDP-D-angolosamine; dTDP-4-oxo-2,3,6-trideoxy-D-glucose; dTDP-4-amino-2,3,4,6-tetradeoxy-D-glucose; dTDP-D-forosamine; dTDP-3-methyl-4-oxo-2,6-dideoxy-D-glucose; dTDP-3-amino-3,6-dideoxy-alpha-D-galactopyranose; dTDP-3-dimethylamino-3,6-dideoxy-alpha-D-galactopyranose; dTDP-3-dehydro-6-deoxy-alpha-D-galactopyranose; dTDP-3-acetamido-3,6-dideoxy-alpha-D-galactopyranose; dTDP-alpha-D-fucofuranose; dTDP-3-O-methyl-4-oxo-2,6-dideoxy-L-mannose; dTDP-3-N,N-dimethylamino-2,3,6-trideoxy-4-keto-D-glucose; dTDP-3-N,N-dimethylamino-4-oxo-2,3,6-trideoxy-L-allose; dTDP-4-hydroxyamino-4,6-dideoxy-alpha-D-glucose; dTDP-4-deoxy-4-thio-alpha-D-digitoxose; dTDP-3-O-methyl-beta-L-rhamnose; dTDP-4-oxo-alpha-D-xylose; dTDP-4-oxo-2-deoxy-alpha-D-pentos-2-ene; dTDP-4-oxo-2-deoxy-beta-L-xylose; dTDP-4-amino-2,4-dideoxy-beta-L-xylose; dTDP-4-methylamino-2,4-dideoxy-beta-L-xylose; dTDP-4-ethylamino-3-O-methyl-2,4-dideoxy-L-threo-pentopyranose; dTDP-3-methyl-4-oxo-alpha-D-ribopyranose; dTDP-madurosamine

The pathway described above: Polyketide sugar unit biosynthesis - Thermosynechococcus vestitus
KEGG pathway tel00523
Class: Metabolism > Metabolism of terpenoids and polyketides

Modules complete in this genome:
  dTDP-L-Rha biosynthesis, Glc-1P => dTDP-L-Rha (M00793)

Related pathways:
  Novobiocin biosynthesis; Amino sugar and nucleotide sugar metabolism; Streptomycin biosynthesis
